Pathway: Cyanoamino acid metabolism - Candidatus Electrothrix communis
KEGG pathway ecom00460
Organism: Candidatus Electrothrix communis (Prokaryotes > Bacteria > Thermodesulfobacteriota > Electrothrix)
The steps and any description are KEGG's general ones. This genome's genes are matched to them by orthology.
Class: Metabolism > Metabolism of other amino acids

## Reactions
- L-Asparagine => L-Aspartate. L-Asparagine + H2O <=> L-Aspartate + Ammonia (R00485, EC 3.5.1.1). Catalysed by L-asparaginase: QTN59_20330.
- 3-Cyano-L-alanine => gamma-Glutamyl-beta-cyanoalanine. 3-Cyano-L-alanine + L-Glutamate <=> gamma-Glutamyl-beta-cyanoalanine + H2O (R03970, EC 2.3.2.2). Catalysed by gamma-glutamyltranspeptidase / glutathione hydrolase: QTN59_03890.
- 3-Aminopropiononitrile => gamma-Glutamyl-beta-aminopropiononitrile. 3-Aminopropiononitrile + L-Glutamate <=> gamma-Glutamyl-beta-aminopropiononitrile + H2O (R03971, EC 2.3.2.2). Catalysed by gamma-glutamyltranspeptidase / glutathione hydrolase: QTN59_03890.
- Glycine <=> L-Serine. 5,10-Methylenetetrahydrofolate + Glycine + H2O <=> Tetrahydrofolate + L-Serine (R00945, EC 2.1.2.1). Catalysed by glycine hydroxymethyltransferase: glyA (QTN59_14175).
